A KEGG organism pathway
Organism: Sinorhizobium sojae (Prokaryotes > Bacteria > Alphaproteobacteria > Sinorhizobium)
Projected from a reference pathway through KEGG orthologs, so not all of it need apply to this organism.

Reaction sequence 1
1. Pyruvate => (S)-2-Acetolactate. (S)-2-Acetolactate + CO2 <=> 2 Pyruvate (R00226, EC 2.2.1.6). Catalysed by acetolactate synthase I/II/III large subunit: SJ05684_c01790, SJ05684_c21950, SJ05684_c22910; acetolactate synthase I/III small subunit: SJ05684_c21940.
2. (S)-2-Acetolactate <=> 3-Hydroxy-3-methyl-2-oxobutanoic acid (R05071, EC 1.1.1.86). Catalysed by ketol-acid reductoisomerase: SJ05684_c20980.
3. 3-Hydroxy-3-methyl-2-oxobutanoic acid <=> (R)-2,3-Dihydroxy-3-methylbutanoate. (R)-2,3-Dihydroxy-3-methylbutanoate + NADP+ <=> 3-Hydroxy-3-methyl-2-oxobutanoic acid + NADPH + H+ (R04440, EC 1.1.1.86). Catalysed by ketol-acid reductoisomerase: SJ05684_c20980.
Alternative to steps 2-3: (S)-2-Acetolactate => (R)-2,3-Dihydroxy-3-methylbutanoate. (R)-2,3-Dihydroxy-3-methylbutanoate + NADP+ <=> (S)-2-Acetolactate + NADPH + H+ (R04439, EC 1.1.1.86). Catalysed by ketol-acid reductoisomerase: SJ05684_c20980.
4. (R)-2,3-Dihydroxy-3-methylbutanoate => 3-Methyl-2-oxobutanoic acid. (R)-2,3-Dihydroxy-3-methylbutanoate <=> 3-Methyl-2-oxobutanoic acid + H2O (R04441, EC 4.2.1.9). Catalysed by dihydroxy-acid dehydratase: SJ05684_c28470.
5. 3-Methyl-2-oxobutanoic acid => L-Valine. L-Valine + 2-Oxoglutarate <=> 3-Methyl-2-oxobutanoic acid + L-Glutamate (R01214, EC 2.6.1.42). Catalysed by branched-chain amino acid aminotransferase: SJ05684_c35570, SJ05684_c05950.
6. New starting compound: 2-Oxobutanoate => (S)-2-Aceto-2-hydroxybutanoate. Pyruvate + 2-Oxobutanoate <=> (S)-2-Aceto-2-hydroxybutanoate + CO2 (R08648, EC 2.2.1.6). Catalysed by acetolactate synthase I/II/III large subunit: SJ05684_c01790, SJ05684_c21950, SJ05684_c22910; acetolactate synthase I/III small subunit: SJ05684_c21940.
7. (S)-2-Aceto-2-hydroxybutanoate <=> (R)-3-Hydroxy-3-methyl-2-oxopentanoate (R05069, EC 1.1.1.86). Catalysed by ketol-acid reductoisomerase: SJ05684_c20980.
8. (R)-3-Hydroxy-3-methyl-2-oxopentanoate <=> (R)-2,3-Dihydroxy-3-methylpentanoate. (R)-2,3-Dihydroxy-3-methylpentanoate + NADP+ <=> (R)-3-Hydroxy-3-methyl-2-oxopentanoate + NADPH + H+ (R05068, EC 1.1.1.86). Catalysed by ketol-acid reductoisomerase: SJ05684_c20980.
9. (R)-2,3-Dihydroxy-3-methylpentanoate => (S)-3-Methyl-2-oxopentanoic acid. (R)-2,3-Dihydroxy-3-methylpentanoate <=> (S)-3-Methyl-2-oxopentanoic acid + H2O (R05070, EC 4.2.1.9). Catalysed by dihydroxy-acid dehydratase: SJ05684_c28470.
10. (S)-3-Methyl-2-oxopentanoic acid => L-Isoleucine. L-Isoleucine + 2-Oxoglutarate <=> (S)-3-Methyl-2-oxopentanoic acid + L-Glutamate (R02199, EC 2.6.1.42). Catalysed by branched-chain amino acid aminotransferase: SJ05684_c35570, SJ05684_c05950.

Reaction sequence 2
1. 3-Methyl-2-oxobutanoic acid + Acetyl-CoA => alpha-Isopropylmalate. alpha-Isopropylmalate + CoA <=> Acetyl-CoA + 3-Methyl-2-oxobutanoic acid + H2O (R01213, EC 2.3.3.13). Catalysed by 2-isopropylmalate synthase: SJ05684_c07610, SJ05684_c24260.
2. alpha-Isopropylmalate <=> (2R,3S)-3-Isopropylmalate. alpha-Isopropylmalate <=> 2-Isopropylmaleate + H2O (R03968, EC 4.2.1.33). Catalysed by 3-isopropylmalate/(R)-2-methylmalate dehydratase large subunit: SJ05684_c31610; 3-isopropylmalate/(R)-2-methylmalate dehydratase small subunit: SJ05684_c31930. Then: (2R,3S)-3-Isopropylmalate <=> 2-Isopropylmaleate + H2O (R04001, EC 4.2.1.33). Catalysed by 3-isopropylmalate/(R)-2-methylmalate dehydratase large subunit: SJ05684_c31610; 3-isopropylmalate/(R)-2-methylmalate dehydratase small subunit: SJ05684_c31930.
3. (2R,3S)-3-Isopropylmalate => 4-Methyl-2-oxopentanoate. (2R,3S)-3-Isopropylmalate + NAD+ <=> (2S)-2-Isopropyl-3-oxosuccinate + NADH + H+ (R04426, EC 1.1.1.85). Catalysed by 3-isopropylmalate dehydrogenase: SJ05684_c33360. Then: 4-Methyl-2-oxopentanoate + CO2 <=> (2S)-2-Isopropyl-3-oxosuccinate (R01652). Non-enzymatic.

Reaction sequence 3 (genes listed for only part of it)
1. Pyruvate => (R)-2-Methylmalate. Reaction R07399. No gene is listed for this step.
2. (R)-2-Methylmalate => 2-Methylmaleate. (R)-2-Methylmalate <=> 2-Methylmaleate + H2O (R03896, EC 4.2.1.35). Catalysed by 3-isopropylmalate/(R)-2-methylmalate dehydratase large subunit: SJ05684_c31610; 3-isopropylmalate/(R)-2-methylmalate dehydratase small subunit: SJ05684_c31930.
3. 2-Methylmaleate => D-erythro-3-Methylmalate. 2-Methylmaleate + H2O <=> D-erythro-3-Methylmalate (R03898, EC 4.2.1.35). Catalysed by 3-isopropylmalate/(R)-2-methylmalate dehydratase large subunit: SJ05684_c31610; 3-isopropylmalate/(R)-2-methylmalate dehydratase small subunit: SJ05684_c31930.
4. D-erythro-3-Methylmalate => 2-Oxobutanoate. 2-Oxobutanoate + CO2 + NADH + H+ <=> D-erythro-3-Methylmalate + NAD+ (R00994, EC 1.1.1.85). Catalysed by 3-isopropylmalate dehydrogenase: SJ05684_c33360.

Further reactions
L-Threonine => 2-Oxobutanoate. L-Threonine <=> 2-Oxobutanoate + Ammonia (R00996, EC 4.3.1.19). Catalysed by threonine dehydratase: SJ05684_b43220, SJ05684_b57190, SJ05684_b53590, SJ05684_c14880.
L-Leucine <=> 4-Methyl-2-oxopentanoate. L-Leucine + 2-Oxoglutarate <=> 4-Methyl-2-oxopentanoate + L-Glutamate (R01090, EC 2.6.1.42). Catalysed by branched-chain amino acid aminotransferase: SJ05684_c35570, SJ05684_c05950.

Name of this pathway: Valine, leucine and isoleucine biosynthesis - Sinorhizobium sojae
KEGG pathway esj00290
Class: Metabolism > Amino acid metabolism

Modules complete in this genome
Valine/isoleucine biosynthesis, pyruvate => valine / 2-oxobutanoate => isoleucine (M00019)
Isoleucine biosynthesis, threonine => 2-oxobutanoate => isoleucine (M00570)
Leucine biosynthesis, 2-oxoisovalerate => 2-oxoisocaproate (M00432)
